# Valine, leucine and isoleucine biosynthesis - Granulosicoccus antarcticus
KEGG pathway gai00290
Organism: Granulosicoccus antarcticus (Prokaryotes > Bacteria > other Gammaproteobacteria > Granulosicoccus)
Projected from a reference pathway through KEGG orthologs, so not all of it need apply to this organism.
Class: Metabolism > Amino acid metabolism

Valine/isoleucine biosynthesis, pyruvate => valine / 2-oxobutanoate => isoleucine (module M00019, complete in this genome)
1. Pyruvate => (S)-2-Acetolactate. (S)-2-Acetolactate + CO2 <=> 2 Pyruvate (R00226, EC 2.2.1.6). Catalysed by acetolactate synthase I/II/III large subunit: ilvI_1 (IMCC3135_15630); acetolactate synthase I/III small subunit: ilvH (IMCC3135_27485).
2. (S)-2-Acetolactate <=> 3-Hydroxy-3-methyl-2-oxobutanoic acid (R05071, EC 1.1.1.86). Catalysed by ketol-acid reductoisomerase: ilvC (IMCC3135_13065).
3. 3-Hydroxy-3-methyl-2-oxobutanoic acid <=> (R)-2,3-Dihydroxy-3-methylbutanoate. (R)-2,3-Dihydroxy-3-methylbutanoate + NADP+ <=> 3-Hydroxy-3-methyl-2-oxobutanoic acid + NADPH + H+ (R04440, EC 1.1.1.86). Catalysed by ketol-acid reductoisomerase: ilvC.
* Alternative to steps 2-3: (S)-2-Acetolactate => (R)-2,3-Dihydroxy-3-methylbutanoate. (R)-2,3-Dihydroxy-3-methylbutanoate + NADP+ <=> (S)-2-Acetolactate + NADPH + H+ (R04439, EC 1.1.1.86). Catalysed by ketol-acid reductoisomerase: ilvC.
4. (R)-2,3-Dihydroxy-3-methylbutanoate => 3-Methyl-2-oxobutanoic acid. (R)-2,3-Dihydroxy-3-methylbutanoate <=> 3-Methyl-2-oxobutanoic acid + H2O (R04441, EC 4.2.1.9). Catalysed by dihydroxy-acid dehydratase: ilvD (IMCC3135_07240).
5. 3-Methyl-2-oxobutanoic acid => L-Valine. L-Valine + 2-Oxoglutarate <=> 3-Methyl-2-oxobutanoic acid + L-Glutamate (R01214, EC 2.6.1.42). Catalysed by branched-chain amino acid aminotransferase: ilvE_1 (IMCC3135_06645), ilvE_2 (IMCC3135_09645), ilvK (IMCC3135_12400), ilvE_3 (IMCC3135_22310).
6. New starting compound: 2-Oxobutanoate => (S)-2-Aceto-2-hydroxybutanoate. Pyruvate + 2-Oxobutanoate <=> (S)-2-Aceto-2-hydroxybutanoate + CO2 (R08648, EC 2.2.1.6). Catalysed by acetolactate synthase I/II/III large subunit: ilvI_1; acetolactate synthase I/III small subunit: ilvH.
7. (S)-2-Aceto-2-hydroxybutanoate <=> (R)-3-Hydroxy-3-methyl-2-oxopentanoate (R05069, EC 1.1.1.86). Catalysed by ketol-acid reductoisomerase: ilvC.
8. (R)-3-Hydroxy-3-methyl-2-oxopentanoate <=> (R)-2,3-Dihydroxy-3-methylpentanoate. (R)-2,3-Dihydroxy-3-methylpentanoate + NADP+ <=> (R)-3-Hydroxy-3-methyl-2-oxopentanoate + NADPH + H+ (R05068, EC 1.1.1.86). Catalysed by ketol-acid reductoisomerase: ilvC.
9. (R)-2,3-Dihydroxy-3-methylpentanoate => (S)-3-Methyl-2-oxopentanoic acid. (R)-2,3-Dihydroxy-3-methylpentanoate <=> (S)-3-Methyl-2-oxopentanoic acid + H2O (R05070, EC 4.2.1.9). Catalysed by dihydroxy-acid dehydratase: ilvD.
10. (S)-3-Methyl-2-oxopentanoic acid => L-Isoleucine. L-Isoleucine + 2-Oxoglutarate <=> (S)-3-Methyl-2-oxopentanoic acid + L-Glutamate (R02199, EC 2.6.1.42). Catalysed by branched-chain amino acid aminotransferase: ilvE_1, ilvE_2, ilvK, ilvE_3.

Leucine biosynthesis, 2-oxoisovalerate => 2-oxoisocaproate (module M00432, complete in this genome)
1. 3-Methyl-2-oxobutanoic acid + Acetyl-CoA => alpha-Isopropylmalate. alpha-Isopropylmalate + CoA <=> Acetyl-CoA + 3-Methyl-2-oxobutanoic acid + H2O (R01213, EC 2.3.3.13). Catalysed by 2-isopropylmalate synthase: leuA (IMCC3135_27745).
2. alpha-Isopropylmalate <=> (2R,3S)-3-Isopropylmalate. alpha-Isopropylmalate <=> 2-Isopropylmaleate + H2O (R03968, EC 4.2.1.33). Catalysed by 3-isopropylmalate/(R)-2-methylmalate dehydratase large subunit: leuC_1 (IMCC3135_09080), leuC_2 (IMCC3135_19280), leuC_3 (IMCC3135_26430); 3-isopropylmalate/(R)-2-methylmalate dehydratase small subunit: leuD_1 (IMCC3135_09075), leuD1_1 (IMCC3135_19275), leuD1_2 (IMCC3135_26425), leuD1_3 (IMCC3135_28480). Then: (2R,3S)-3-Isopropylmalate <=> 2-Isopropylmaleate + H2O (R04001, EC 4.2.1.33). Catalysed by 3-isopropylmalate/(R)-2-methylmalate dehydratase large subunit: leuC_1, leuC_2, leuC_3; 3-isopropylmalate/(R)-2-methylmalate dehydratase small subunit: leuD_1, leuD1_1, leuD1_2, leuD1_3.
3. (2R,3S)-3-Isopropylmalate => 4-Methyl-2-oxopentanoate. (2R,3S)-3-Isopropylmalate + NAD+ <=> (2S)-2-Isopropyl-3-oxosuccinate + NADH + H+ (R04426, EC 1.1.1.85). Catalysed by 3-isopropylmalate dehydrogenase: leuB_1 (IMCC3135_02040), leuB_2 (IMCC3135_20400), leuB_3 (IMCC3135_20815), leuB_4 (IMCC3135_26415). Then: 4-Methyl-2-oxopentanoate + CO2 <=> (2S)-2-Isopropyl-3-oxosuccinate (R01652). Non-enzymatic.

Isoleucine biosynthesis, pyruvate => 2-oxobutanoate (module M00535, partly present)
1. Pyruvate => (R)-2-Methylmalate. Reaction R07399. No gene is listed for this step.
2. (R)-2-Methylmalate => 2-Methylmaleate. (R)-2-Methylmalate <=> 2-Methylmaleate + H2O (R03896, EC 4.2.1.35). Catalysed by 3-isopropylmalate/(R)-2-methylmalate dehydratase large subunit: leuC_1, leuC_2, leuC_3; 3-isopropylmalate/(R)-2-methylmalate dehydratase small subunit: leuD_1, leuD1_1, leuD1_2, leuD1_3.
3. 2-Methylmaleate => D-erythro-3-Methylmalate. 2-Methylmaleate + H2O <=> D-erythro-3-Methylmalate (R03898, EC 4.2.1.35). Catalysed by 3-isopropylmalate/(R)-2-methylmalate dehydratase large subunit: leuC_1, leuC_2, leuC_3; 3-isopropylmalate/(R)-2-methylmalate dehydratase small subunit: leuD_1, leuD1_1, leuD1_2, leuD1_3.
4. D-erythro-3-Methylmalate => 2-Oxobutanoate. 2-Oxobutanoate + CO2 + NADH + H+ <=> D-erythro-3-Methylmalate + NAD+ (R00994, EC 1.1.1.85). Catalysed by 3-isopropylmalate dehydrogenase: leuB_1, leuB_2, leuB_3, leuB_4.

Further reactions
* L-Threonine => 2-Oxobutanoate. L-Threonine <=> 2-Oxobutanoate + Ammonia (R00996, EC 4.3.1.19). Catalysed by threonine dehydratase: tdcB_1 (IMCC3135_09895), ilvA (IMCC3135_29660), psdht_2 (IMCC3135_31735), tdcB_2 (IMCC3135_32365).
* L-Leucine <=> 4-Methyl-2-oxopentanoate. L-Leucine + 2-Oxoglutarate <=> 4-Methyl-2-oxopentanoate + L-Glutamate (R01090, EC 2.6.1.42). Catalysed by branched-chain amino acid aminotransferase: ilvE_1, ilvE_2, ilvK, ilvE_3.

Modules complete in this genome
* Valine/isoleucine biosynthesis, pyruvate => valine / 2-oxobutanoate => isoleucine (M00019)
* Isoleucine biosynthesis, threonine => 2-oxobutanoate => isoleucine (M00570)
* Leucine biosynthesis, 2-oxoisovalerate => 2-oxoisocaproate (M00432)
